Iron-sulfur cluster biosynthesis in Methylotenera oryzisoli

Class: Cofactor biosynthesis. Proteins placed by automatic annotation (unreviewed entries).

Member: cysteine desulfurase (EC 2.8.1.7). Genes: iscS (C3Y98_09580, A0A4Y9VPI4)
  (sulfur carrier)-H + L-cysteine = (sulfur carrier)-SH + L-alanine [RHEA:43892]
